UMP biosynthesis via de novo pathway in Tsukamurella tyrosinosolvens

Class: Pyrimidine metabolism. Proteins placed by automatic annotation (unreviewed entries).

Sub-pathway: (S)-dihydroorotate from bicarbonate
Step 1 of 3: carbamoyl-phosphate synthase (glutamine-hydrolyzing) (EC 6.3.5.5); glutaminase (EC 3.5.1.2). Genes: carA (SAMN04489793_3750, A0A1H4XA32)
  hydrogencarbonate + L-glutamine + 2 ATP + H2O = carbamoyl phosphate + L-glutamate + 2 ADP + phosphate + 2 H(+) [RHEA:18633]
  L-glutamine + H2O = L-glutamate + NH4(+) [RHEA:15889]
Step 1 of 3: carbamoyl-phosphate synthase (glutamine-hydrolyzing) (EC 6.3.5.5); carbamoyl-phosphate synthase (ammonia) (EC 6.3.4.16). Genes: carB (SAMN04489793_3749, A0A1H4X9A7)
  hydrogencarbonate + L-glutamine + 2 ATP + H2O = carbamoyl phosphate + L-glutamate + 2 ADP + phosphate + 2 H(+) [RHEA:18633]
  hydrogencarbonate + NH4(+) + 2 ATP = carbamoyl phosphate + 2 ADP + phosphate + 2 H(+) [RHEA:18029]
Step 2 of 3: aspartate carbamoyltransferase (EC 2.1.3.2). Genes: pyrB (SAMN04489793_3753, A0A1H4XA66)
  carbamoyl phosphate + L-aspartate = N-carbamoyl-L-aspartate + phosphate + H(+) [RHEA:20013]
Step 3 of 3: dihydroorotase (EC 3.5.2.3). Genes: pyrC (SAMN04489793_3752, A0A1H4X7V9)
  (S)-dihydroorotate + H2O = N-carbamoyl-L-aspartate + H(+) [RHEA:24296]

Sub-pathway: orotate from (S)-dihydroorotate (quinone route)
Step 1 of 1: dihydroorotate dehydrogenase (quinone) (EC 1.3.5.2). Genes: pyrD (SAMN04489793_2583, A0A1H4TGE4)
  (S)-dihydroorotate + a quinone = orotate + a quinol [RHEA:30187]

Sub-pathway: UMP from orotate
Step 1 of 2: orotate phosphoribosyltransferase (EC 2.4.2.10). Genes: pyrE (SAMN04489793_0750, A0A1H4M0C8)
  orotidine 5'-phosphate + diphosphate = orotate + 5-phospho-alpha-D-ribose 1-diphosphate [RHEA:10380]
Step 2 of 2: orotidine-5'-phosphate decarboxylase (EC 4.1.1.23). Genes: pyrF (SAMN04489793_3748, A0A1H4X7C6)
  orotidine 5'-phosphate + H(+) = UMP + CO2 [RHEA:11596]
